Glycerol degradation via glycerol kinase pathway in Acinetobacter rongchengensis

Class: Polyol metabolism. Proteins placed by automatic annotation (unreviewed entries).

Sub-pathway: sn-glycerol 3-phosphate from glycerol
Step 1 of 1: glycerol kinase (EC 2.7.1.30). Genes: glpK (D7V20_10605, A0A3A8ETT1)
  glycerol + ATP = sn-glycerol 3-phosphate + ADP + H(+) [RHEA:21644]
